Protein biosynthesis > ribosome biogenesis > rRNA biosynthesis > ITS1 rRNA removal
Oropetium thomaeum, MapMan bin assignment (PLAZA 5.0)

Identifier: 17.1.1.8
Parent bin: Protein biosynthesis > ribosome biogenesis > rRNA biosynthesis
Child terms with annotated genes: Protein biosynthesis > ribosome biogenesis > rRNA biosynthesis > ITS1 rRNA removal > assembly factor (BRX1) (1); Protein biosynthesis > ribosome biogenesis > rRNA biosynthesis > ITS1 rRNA removal > pre-rRNA cleavage factor (SLX9) (2); Protein biosynthesis > ribosome biogenesis > rRNA biosynthesis > ITS1 rRNA removal > pre-rRNA processing endonuclease (NOB1) (1)

Protein biosynthesis > ribosome biogenesis > rRNA biosynthesis > ITS1 rRNA removal > assembly factor (BRX1) (1):
Ot_Chr1_g02616

Protein biosynthesis > ribosome biogenesis > rRNA biosynthesis > ITS1 rRNA removal > pre-rRNA cleavage factor (SLX9) (2):
Ot_Chr2_g10626, Ot_Chr2_g23433

Protein biosynthesis > ribosome biogenesis > rRNA biosynthesis > ITS1 rRNA removal > pre-rRNA processing endonuclease (NOB1) (1):
Ot_Chr1_g14142
